# Vitamin B6 metabolism - Terrilactibacillus sp. S3-3
KEGG pathway tei00750
Organism: Terrilactibacillus sp. S3-3 (Prokaryotes > Bacteria > Bacilli > Terrilactibacillus)
Projected from a reference pathway through KEGG orthologs, so not all of it need apply to this organism.
Only part of this genome's gene assignments is listed here.
Class: Metabolism > Metabolism of cofactors and vitamins

## Reactions
- D-Ribose 5-phosphate + D-Glyceraldehyde 3-phosphate + L-Glutamine => Pyridoxal phosphate. D-Ribose 5-phosphate + D-Glyceraldehyde 3-phosphate + L-Glutamine <=> Pyridoxal phosphate + L-Glutamate + 3 H2O + Orthophosphate (R10089, EC 4.3.3.6). Catalysed by pyridoxal 5'-phosphate synthase pdxT subunit: pdxT (QS257_00105).
